A KEGG organism pathway
Organism: Pseudarthrobacter psychrotolerans (Prokaryotes > Bacteria > Actinomycetota > Pseudarthrobacter)
Genes are placed on KEGG's reference pathway by orthology. The organism may not use every step.

Reactions
- L-Tyrosine <=> 3-(4-Hydroxyphenyl)pyruvate. L-Tyrosine + 2-Oxoglutarate <=> 3-(4-Hydroxyphenyl)pyruvate + L-Glutamate (R00734, EC 2.6.1.1, 2.6.1.9). Catalysed by aspartate aminotransferase: GU243_09715; histidinol-phosphate aminotransferase: GU243_01730, GU243_16470, hisC (GU243_21400).
- Prephenate => 3-(4-Hydroxyphenyl)pyruvate. Prephenate + NAD+ <=> 3-(4-Hydroxyphenyl)pyruvate + CO2 + NADH + H+ (R01728, EC 1.3.1.12). Catalysed by prephenate dehydrogenase: GU243_02075.

This pathway is Novobiocin biosynthesis - Pseudarthrobacter psychrotolerans.
KEGG pathway psey00401
Class: Metabolism > Biosynthesis of other secondary metabolites
